Tocopherol biosynthesis in Hordeum vulgare subsp. vulgare

Class: Cofactor biosynthesis. Proteins placed by automatic annotation (unreviewed entries).

Member: homogentisate geranylgeranyltransferase (EC 2.5.1.116). Genes: F2DS31, F2EEW2, LOC123431155 (A0A287JKX0)
  homogentisate + (2E,6E,10E)-geranylgeranyl diphosphate + H(+) = 6-geranylgeranyl-2-methylbenzene-1,4-diol + CO2 + diphosphate [RHEA:38003]
Other members. Genes: F2D3S2, LOC123448160 (A0A8I6WT55), LOC123409986 (A0A8I6YK56), LOC123410571 (A0A8I6ZEZ5)
